Pathway: Novobiocin biosynthesis - Thermaerobacter marianensis
KEGG pathway tmr00401
Organism: Thermaerobacter marianensis (Prokaryotes > Bacteria > Clostridia > Thermaerobacter)
Genes are placed on KEGG's reference pathway by orthology. The organism may not use every step.
Class: Metabolism > Biosynthesis of other secondary metabolites

[Reactions]
- L-Tyrosine <=> 3-(4-Hydroxyphenyl)pyruvate. L-Tyrosine + 2-Oxoglutarate <=> 3-(4-Hydroxyphenyl)pyruvate + L-Glutamate (R00734, EC 2.6.1.1). Catalysed by aspartate aminotransferase: Tmar_0353.
- Prephenate => 3-(4-Hydroxyphenyl)pyruvate. Prephenate + NAD+ <=> 3-(4-Hydroxyphenyl)pyruvate + CO2 + NADH + H+ (R01728, EC 1.3.1.12). Catalysed by prephenate dehydrogenase: Tmar_0221.
